cholesterol biosynthesis I in Fistulifera solaris
Subsystem of 16bestgem Fistulifera solaris, a genome-scale metabolic model of Fistulifera solaris. It holds 3 reactions and 11 genes.

reaction | equation | compartment | EC | gene rule | PMID
Delta7-sterol 5-desaturase | lathosterol + 2 a ferrocytochrome b5 + dioxygen + 2 H+ => 7-dehydrocholesterol + 2 a ferricytochrome b5 + 2 H2O | cytosol | - | (FisN_4Hh096 and FisN_4Lh096) or (FisN_14Lh114 and FisN_14Hh114) or (FisN_21Hh280 and FisN_21Lh280) | -
7-dehydrocholesterol reductase | 7-dehydrocholesterol + NADPH + H+ => cholesterol + NADP+ | cytosol | - | FisN_11Lh261 and FisN_11Hh261 | -
14-demethyllanosterol Δ14 reductase | 4,4-dimethyl-5-α-cholesta-8,14,24-trien-3-β-ol + NADPH + H+ => 14-demethyllanosterol + NADP+ | cytosol | - | (FisN_15Hu228) or (FisN_3Lh231 and FisN_3Hh231) | -